purine nucleobases degradation I (anaerobic) in Chlorella ohadii
Subsystem of Chlorella Ohadii GEM (fayazsoleymani/c_ohadii_GEM), a genome-scale metabolic model of Chlorella ohadii. It holds 3 reactions and 4 genes.

1. 10-formyltetrahydrofolate hydrolase;formyltetrahydrofolate deformylase, EC 3.5.1.10
   FORMYL-THF-GLU-N + H2O -> H+ + THF-GLU-N + formate  (mitochondrion)
   Genes: KAI7842471.1

2. methenyltetrahydrofolate cyclohydrolase;methenyl tetrahydrofolate cyclohydrolase;5,10-methenyl-tetrahydropteroyl-[gamma-Glu] 5-hydrolase (decyclizing);5,10-methenyltetrahydrofolate 5-hydrolase (decyclizing)
   H+ + FORMYL-THF-GLU-N -> 5-10-METHENYL-THF-GLU-N + H2O  (cytoplasm)
   Genes: KAI7838192.1 and KAI7845704.1

3. methenyltetrahydrofolate cyclohydrolase;methenyl tetrahydrofolate cyclohydrolase;5,10-methenyl-tetrahydropteroyl-[gamma-Glu] 5-hydrolase (decyclizing);5,10-methenyltetrahydrofolate 5-hydrolase (decyclizing)_mitochondrion
   FORMYL-THF-GLU-N + H+ -> H2O + 5-10-METHENYL-THF-GLU-N  (mitochondrion)
   Genes: KAI7845206.1

Genes: KAI7842471.1, KAI7838192.1, KAI7845704.1, KAI7845206.1